Organism: Antarctobacter heliothermus SMS3, genome GCF_002237555.1 (Alphaproteobacteria); 11 of 21 orthologous groups of one pathway present.

- TufA, Translation elongation factor EF-Tu, a GTPase (COG0050): ANTHELSMS3_RS03320 (WP_094033630.1, 391 aa)
- Pth, Peptidyl-tRNA hydrolase (COG0193; EC 3.1.1.29): ANTHELSMS3_RS13300 (WP_094037115.1, 230 aa)
- PrfA, Protein chain release factor RF1 (COG0216): ANTHELSMS3_RS14750 (WP_094035534.1, 349 aa)
- Efp, Translation elongation factor P (EF-P)/translation initiation factor 5A (eIF-5A) (COG0231): ANTHELSMS3_RS12845 (WP_094035207.1, 187 aa)
- Tsf, Translation elongation factor EF-Ts (COG0264): ANTHELSMS3_RS16745 (WP_094035868.1, 291 aa)
- InfC, Translation initiation factor IF-3 (COG0290): ANTHELSMS3_RS16040 (WP_254694932.1, 152 aa)
- InfA, Translation initiation factor IF-1 (COG0361): ANTHELSMS3_RS21515 (WP_005978431.1, 72 aa)
- FusA, Translation elongation factor EF-G, a GTPase (COG0480): ANTHELSMS3_RS03325 (WP_094033631.1, 705 aa)
- InfB, Translation initiation factor IF-2, a GTPase (COG0532): ANTHELSMS3_RS03860 (WP_094033725.1, 830 aa)
- PrfB, Protein chain release factor PrfB (COG1186): ANTHELSMS3_RS03975 (WP_094033744.1, 205 aa), ANTHELSMS3_RS05755 (WP_094034047.1, 139 aa), ANTHELSMS3_RS15850 (WP_094035715.1, 374 aa)
- PrfC, Peptide chain release factor RF-3 (COG4108): ANTHELSMS3_RS14040 (WP_094037135.1, 532 aa)
Not found in this genome: SUI1 (COG0023), SUI2 (COG1093), GCD2 (COG1184), eRF1 (COG1503), GCD7 (COG1601), TIF6 (COG1976), EFB1 (COG2092), SelB (COG3276), TEF1 (COG5256), GCD11 (COG5257)

Pathway or system: Translation factors.
